Pathway: C5-Branched dibasic acid metabolism - Tepidanaerobacter acetatoxydans Re1
KEGG pathway tae00660
Organism: Tepidanaerobacter acetatoxydans Re1 (Prokaryotes > Bacteria > Clostridia > Tepidanaerobacter)
Projected from a reference pathway through KEGG orthologs, so not all of it need apply to this organism.
Class: Metabolism > Carbohydrate metabolism

[Isoleucine biosynthesis, pyruvate => 2-oxobutanoate (module M00535, partly present)]
(1) Pyruvate => (R)-2-Methylmalate. Reaction R07399. No gene is listed for this step.
(2) (R)-2-Methylmalate <=> 2-Methylmaleate. (R)-2-Methylmalate <=> 2-Methylmaleate + H2O (R03896, EC 4.2.1.35). Catalysed by 3-isopropylmalate/(R)-2-methylmalate dehydratase large subunit: leuC (TepiRe1_0444), leuC (TepiRe1_2086), leuC (TepiRe1_2463); 3-isopropylmalate/(R)-2-methylmalate dehydratase small subunit: leuD (TepiRe1_0445), leuD (TepiRe1_2085), leuD (TepiRe1_2462).
(3) 2-Methylmaleate <=> D-erythro-3-Methylmalate. 2-Methylmaleate + H2O <=> D-erythro-3-Methylmalate (R03898, EC 4.2.1.35). Catalysed by 3-isopropylmalate/(R)-2-methylmalate dehydratase large subunit: leuC; 3-isopropylmalate/(R)-2-methylmalate dehydratase small subunit: leuD.
(4) D-erythro-3-Methylmalate <=> 2-Oxobutanoate. 2-Oxobutanoate + CO2 + NADH + H+ <=> D-erythro-3-Methylmalate + NAD+ (R00994, EC 1.1.1.85). Catalysed by 3-isopropylmalate dehydrogenase: leuB (TepiRe1_2084).

[Further reactions]
  Pyruvate => (S)-2-Acetolactate. (S)-2-Acetolactate + CO2 <=> 2 Pyruvate (R00226, EC 2.2.1.6). Catalysed by acetolactate synthase I/II/III large subunit: ilvB (TepiRe1_2083), ilvB (TepiRe1_2090); acetolactate synthase I/III small subunit: ilvH (TepiRe1_2089), ilvH (TepiRe1_2717).
  L-threo-3-Methylaspartate <=> L-Glutamate (R00262, EC 5.4.99.1). Catalysed by methylaspartate mutase sigma subunit: mamA (TepiRe1_0117); methylaspartate mutase epsilon subunit: glmE (TepiRe1_0119).
  L-threo-3-Methylaspartate => Mesaconate. L-threo-3-Methylaspartate <=> Mesaconate + Ammonia (R03696, EC 4.3.1.2). Catalysed by methylaspartate ammonia-lyase: TepiRe1_0120.

[Compounds on the reference map, across all species]
Pyruvate; Acetyl-CoA; L-Glutamate; 2-Oxoglutarate; Acetate; Glyoxylate; Propanoyl-CoA; 2-Oxobutanoate; cis-Aconitate; Itaconate; Itaconyl-CoA; 4-Methylene-L-glutamate; (R)-Acetoin; (3S)-Citramalyl-CoA; 4-Methylene-L-glutamine; Mesaconate; 2-Methylmaleate; trans-Aconitate; (R)-2-Methylmalate; (S)-2-Methylmalate; 2-Hydroxyglutarate; Propanoyl phosphate; L-threo-3-Methylaspartate; (S)-2-Acetolactate; L-erythro-3-Methylmalyl-CoA; 2-Methylfumaryl-CoA; L-threo-3-Methylmalate; Methyloxaloacetate; D-threo-3-Methylmalate; D-erythro-3-Methylmalate; Parapyruvate; 4-Hydroxy-4-methylglutamate; 4-Methylene-2-oxoglutarate; 4-Methyl-L-glutamate; 2-Hydroxyparaconate

[Related pathways]
  Glycolysis / Gluconeogenesis; Citrate cycle (TCA cycle); Alanine, aspartate and glutamate metabolism; Valine, leucine and isoleucine biosynthesis; Pyruvate metabolism; Propanoate metabolism; Nicotinate and nicotinamide metabolism
